Phosphatidylethanolamine biosynthesis in Pleurotus ostreatus

Class: Phospholipid metabolism. Proteins placed by automatic annotation (unreviewed entries).

Sub-pathway: phosphatidylethanolamine from CDP-diacylglycerol
Step 2 of 2: phosphatidylserine decarboxylase (EC 4.1.1.65). Genes: PSD2 (PC9H_011212, A0A8H6ZQ65), PSD1 (PC9H_004195, A0A8H7A3V6)
  a 1,2-diacyl-sn-glycero-3-phospho-L-serine + H(+) = a 1,2-diacyl-sn-glycero-3-phosphoethanolamine + CO2 [RHEA:20828]
